Pentose and glucuronate interconversion in Sphingomonas jinjuensis

Class: Carbohydrate metabolism. Proteins placed by automatic annotation (unreviewed entries).

Member: glucuronate isomerase (EC 5.3.1.12). Genes: GGQ80_001285 (A0A840F208)
  D-glucuronate = D-fructuronate [RHEA:13049]
Member: mannonate dehydratase (EC 4.2.1.8). Genes: uxuA (GGQ80_001275, A0A840F1Z8)
  D-mannonate = 2-dehydro-3-deoxy-D-gluconate + H2O [RHEA:20097]
